Pathway: retinol metabolic pathway
Species: Chinchilla lanigera
Database: Rat Genome Database Pathway Ontology annotations
Description: Those reactions involving retinol, a fat-soluble vitamin that is the dietary form of vitamin A and is important for bone growth and in vision. Precursors of retinol such as carotenoid or retinyl esters are derived from diet and are converted to retinal and retinol, respectively.
Identifier: PW:0000141
Parent terms: is a retinoid metabolic pathway
Evidence codes: ISO sequence orthology

Genes annotated directly (9):
- Abca1 (ATP binding cassette subfamily A member 1): ISO PMID:21718801
- Aldh1a2 (aldehyde dehydrogenase 1 family member A2): ISO from SMPDB; ISO PMID:12547725
- Bco1 (beta-carotene oxygenase 1): ISO from SMPDB; ISO PMID:21569862; ISO PMID:21718801
- Cd36 (CD36 molecule (CD36 blood group)): ISO PMID:21718801
- Lrat (lecithin retinol acyltransferase): ISO from SMPDB; ISO PMID:21718801
- Plb1 (phospholipase B1): ISO PMID:21718801
- Pnliprp2 (pancreatic lipase related protein 2): ISO PMID:21718801
- Rbp2 (retinol binding protein 2): ISO PMID:21718801
- Scarb1 (scavenger receptor class B member 1): ISO PMID:21718801

Genes annotated directly: ISO from SMPDB (20):
- Rdh12 (retinol dehydrogenase 12)
- Dgat1 (diacylglycerol O-acyltransferase 1)
- Erp29 (endoplasmic reticulum protein 29)
- Pdia4 (protein disulfide isomerase family A member 4)
- Retsat (retinol saturase)
- Ppib (peptidylprolyl isomerase B)
- Rdh8 (retinol dehydrogenase 8)
- Dnajb11 (DnaJ heat shock protein family (Hsp40) member B11)
- Dhrs9 (dehydrogenase/reductase 9)
- Rpe65 (retinoid isomerohydrolase RPE65)
- Hsp90b1 (heat shock protein 90 beta family member 1)
- Dhrs3 (dehydrogenase/reductase 3)
- Rdh11 (retinol dehydrogenase 11)
- Pdia6 (protein disulfide isomerase family A member 6)
- Hspa5 (heat shock protein family A (Hsp70) member 5)
- Awat1 (acyl-CoA wax alcohol acyltransferase 1)
- Pnpla4 (patatin like domain 4, phospholipase and triacylglycerol lipase)
- Hyou1 (hypoxia up-regulated 1)
- Sdf2l1 (stromal cell derived factor 2 like 1)
- Pdia2 (protein disulfide isomerase family A member 2)
